Glutathione biosynthesis in Aspergillus fischeri NRRL 181

Class: Sulfur metabolism. Proteins placed by automatic annotation (unreviewed entries).

Sub-pathway: glutathione from L-cysteine and L-glutamate
Step 1 of 2: glutamate--cysteine ligase (EC 6.3.2.2). Genes: NFIA_063370 (A1D632)
  L-cysteine + L-glutamate + ATP = gamma-L-glutamyl-L-cysteine + ADP + phosphate + H(+) [RHEA:13285]
Step 2 of 2: glutathione synthase (EC 6.3.2.3). Genes: NFIA_036510 (A1CZA9)
  gamma-L-glutamyl-L-cysteine + glycine + ATP = glutathione + ADP + phosphate + H(+) [RHEA:13557]

Not placed at a step:
Other members. Genes: NFIA_063020 (A1D5Z7)
